Tricarboxylic acid cycle in Nomascus leucogenys

Class: Carbohydrate metabolism. Proteins placed by automatic annotation (unreviewed entries).

Sub-pathway: isocitrate from oxaloacetate
Step 1 of 2: citrate synthase (unknown stereospecificity) (EC 2.3.3.16); citrate (Si)-synthase (EC 2.3.3.1). Genes: CS (G1S6X1)
  oxaloacetate + acetyl-CoA + H2O = citrate + CoA + H(+) [RHEA:16845]
Step 2 of 2: aconitate hydratase (EC 4.2.1.3). Genes: ACO2 (A0A2I3GCH6)
  citrate = D-threo-isocitrate [RHEA:10336]

Sub-pathway: succinyl-CoA from 2-oxoglutarate (dehydrogenase route)
Step 1 of 1: dihydrolipoyllysine-residue succinyltransferase (EC 2.3.1.61). Genes: DLST (G1S2U6)
  N(6)-[(R)-dihydrolipoyl]-L-lysyl-[protein] + succinyl-CoA = N(6)-[(R)-S(8)-succinyldihydrolipoyl]-L-lysyl-[protein] + CoA [RHEA:15213]

Sub-pathway: succinate from succinyl-CoA (ligase route)
Step 1 of 1: succinate--CoA ligase (GDP-forming) (EC 6.2.1.4). Genes: SUCLG2 (G1R7K9), LOC100607434 (A0A2I3GP26)
  GTP + succinate + CoA = succinyl-CoA + GDP + phosphate [RHEA:22120]

Sub-pathway: fumarate from succinate (eukaryal route)
Step 1 of 1: succinate dehydrogenase (EC 1.3.5.1). Genes: SDHB (G1RS69)
  a quinone + succinate = fumarate + a quinol [RHEA:40523]
  (R)-malate + a quinone = enol-oxaloacetate + a quinol [RHEA:79827]
  (S)-malate + a quinone = enol-oxaloacetate + a quinol [RHEA:79831]

Sub-pathway: (S)-malate from fumarate
Step 1 of 1: fumarate hydratase (EC 4.2.1.2). Genes: FH (G1QU47)
  (S)-malate = fumarate + H2O [RHEA:12460]

Not placed at a step:
Other members. Genes: SUCLA2 (G1QRK9), ENSNLEG00000034960.1 (A0A2I3GP40), CS (A0A2I3HNP7)
